MapMan bin: Photosynthesis > photophosphorylation > photosystem II > assembly > stabilizing factor (Psb33)
Species: Actinidia chinensis
Database: MapMan bin assignment (PLAZA 5.0)
Identifier: 1.1.1.3.13
Parent bin: Photosynthesis > photophosphorylation > photosystem II > assembly

Genes assigned to this bin (1):
- Actinidia23025
